A KEGG organism pathway
Organism: Streptomyces galilaeus (Prokaryotes > Bacteria > Actinomycetota > Streptomyces)
Derived from the reference map by orthology, which does not show that the pathway is active here.

Reactions:
* 5-Fluoromuconolactone => 2-Maleylacetate. 5-Fluoromuconolactone + H2O <=> 2-Maleylacetate + Hydrofluoric acid (R08120, EC 3.1.1.45). Catalysed by carboxymethylenebutenolidase: CP966_15980, CP966_34240.
* 4-Fluoromuconolactone => 2-Maleylacetate. 4-Fluoromuconolactone + H2O <=> 2-Maleylacetate + Hydrofluoric acid (R08121, EC 3.1.1.45). Catalysed by carboxymethylenebutenolidase: CP966_15980, CP966_34240.

Name of this pathway: Fluorobenzoate degradation - Streptomyces galilaeus
KEGG pathway sgal00364
Class: Metabolism > Xenobiotics biodegradation and metabolism
